Peptidoglycan biosynthesis in Flavobacterium silvisoli

Class: Cell wall biogenesis. Proteins placed by automatic annotation (unreviewed entries).

Member: D-alanine--D-alanine ligase (EC 6.3.2.4). Genes: ddl (EZL74_08845, A0A4Q9Z1U8)
  2 D-alanine + ATP = D-alanyl-D-alanine + ADP + phosphate + H(+) [RHEA:11224]
Member: UDP-N-acetylmuramate dehydrogenase (EC 1.3.1.98). Genes: murB (EZL74_12600, A0A4Q9YNM4)
  UDP-N-acetyl-alpha-D-muramate + NADP(+) = UDP-N-acetyl-3-O-(1-carboxyvinyl)-alpha-D-glucosamine + NADPH + H(+) [RHEA:12248]
Member: glutamate racemase (EC 5.1.1.3). Genes: murI (EZL74_06295, A0A4Q9YZR7)
  L-glutamate = D-glutamate [RHEA:12813]
Member: UDP-N-acetylmuramoyl-L-alanine--D-glutamate ligase (EC 6.3.2.9). Genes: murD (EZL74_06725, A0A4Q9Z043)
  UDP-N-acetyl-alpha-D-muramoyl-L-alanine + D-glutamate + ATP = UDP-N-acetyl-alpha-D-muramoyl-L-alanyl-D-glutamate + ADP + phosphate + H(+) [RHEA:16429]
Member: UDP-N-acetylglucosamine 1-carboxyvinyltransferase (EC 2.5.1.7). Genes: murA (EZL74_04400, A0A4V2L5F5)
  phosphoenolpyruvate + UDP-N-acetyl-alpha-D-glucosamine = UDP-N-acetyl-3-O-(1-carboxyvinyl)-alpha-D-glucosamine + phosphate [RHEA:18681]
Member: UDP-N-acetylmuramate--L-alanine ligase (EC 6.3.2.8). Genes: murC (EZL74_06740, A0A4Q9Z2Q8)
  UDP-N-acetyl-alpha-D-muramate + L-alanine + ATP = UDP-N-acetyl-alpha-D-muramoyl-L-alanine + ADP + phosphate + H(+) [RHEA:23372]
Member: UDP-N-acetylmuramoyl-L-alanyl-D-glutamate--2,6-diaminopimelate ligase (EC 6.3.2.13). Genes: murE (EZL74_06715, A0A4Q9Z0U0)
  UDP-N-acetyl-alpha-D-muramoyl-L-alanyl-D-glutamate + meso-2,6-diaminopimelate + ATP = UDP-N-acetyl-alpha-D-muramoyl-L-alanyl-gamma-D-glutamyl-meso-2,6-diaminopimelate + ADP + phosphate + H(+) [RHEA:23676]
Member: peptidoglycan glycosyltransferase (EC 2.4.99.28). Genes: mtgA (EZL74_00695, A0A4Q9Z477)
  [GlcNAc-(1->4)-Mur2Ac(oyl-L-Ala-gamma-D-Glu-L-Lys-D-Ala-D-Ala)](n)-di-trans,octa-cis-undecaprenyl diphosphate + beta-D-GlcNAc-(1->4)-Mur2Ac(oyl-L-Ala-gamma-D-Glu-L-Lys-D-Ala-D-Ala)-di-trans,octa-cis-undecaprenyl diphosphate = [GlcNAc-(1->4)-Mur2Ac(oyl-L-Ala-gamma-D-Glu-L-Lys-D-Ala-D-Ala)](n+1)-di-trans,octa-cis-undecaprenyl diphosphate + di-trans,octa-cis-undecaprenyl diphosphate + H(+) [RHEA:23708]
Member: UDP-N-acetylmuramoyl-tripeptide--D-alanyl-D-alanine ligase (EC 6.3.2.10). Genes: murF (EZL74_09370, A0A4Q9YVJ8)
  D-alanyl-D-alanine + UDP-N-acetyl-alpha-D-muramoyl-L-alanyl-gamma-D-glutamyl-meso-2,6-diaminopimelate + ATP = UDP-N-acetyl-alpha-D-muramoyl-L-alanyl-gamma-D-glutamyl-meso-2,6-diaminopimeloyl-D-alanyl-D-alanine + ADP + phosphate + H(+) [RHEA:28374]
Member: phospho-N-acetylmuramoyl-pentapeptide-transferase (EC 2.7.8.13). Genes: mraY (EZL74_06720, A0A4Q9Z0E7)
  UDP-N-acetyl-alpha-D-muramoyl-L-alanyl-gamma-D-glutamyl-meso-2,6-diaminopimeloyl-D-alanyl-D-alanine + di-trans,octa-cis-undecaprenyl phosphate = di-trans,octa-cis-undecaprenyl diphospho-N-acetyl-alpha-D-muramoyl-L-alanyl-D-glutamyl-meso-2,6-diaminopimeloyl-D-alanyl-D-alanine + UMP [RHEA:28386]
Member: undecaprenyldiphospho-muramoylpentapeptide beta-N-acetylglucosaminyltransferase (EC 2.4.1.227). Genes: murG (EZL74_06735, A0A4Q9YZZ2)
  di-trans,octa-cis-undecaprenyl diphospho-N-acetyl-alpha-D-muramoyl-L-alanyl-D-glutamyl-meso-2,6-diaminopimeloyl-D-alanyl-D-alanine + UDP-N-acetyl-alpha-D-glucosamine = di-trans,octa-cis-undecaprenyl diphospho-[N-acetyl-alpha-D-glucosaminyl-(1->4)]-N-acetyl-alpha-D-muramoyl-L-alanyl-D-glutamyl-meso-2,6-diaminopimeloyl-D-alanyl-D-alanine + UDP + H(+) [RHEA:31227]
Other members. Genes: EZL74_06575 (A0A4Q9Z4Z0)
